Glycosylphosphatidylinositol-anchor biosynthesis in Cryobacterium luteum

Class: Glycolipid biosynthesis. Proteins placed by automatic annotation (unreviewed entries).

Other members. Genes: E3O10_08255 (A0A5F0D5C0)
